A KEGG organism pathway
Organism: Camelus bactrianus (Bactrian camel) (Eukaryotes > Animals > Mammals > Artiodactyla)
Genes are placed on KEGG's reference pathway by orthology. The organism may not use every step.

[Interactions and regulation (reference wiring, genes placed by orthology)]
* TLR5 activates NFKB1/RELA.
* NFKB1/RELA induces expression of TNF.
* TLR2 activates NFKB1/RELA.
* TLR4 activates NFKB1/RELA.
* IFNG activates IFNGR1/IFNGR2.
* IFNGR1/IFNGR2 activates STAT1.
* STAT1 induces expression of TBX21.
* TBX21 inhibits and induces expression of IL4 and IL5.
* TBX21 induces expression of IL12RB2.
* IL12RB2 activates STAT4.
* IL12RB2 indirectly induces expression of IL18R1/IL18RAP.
* STAT4 induces expression of IL2.
* IL18R1/IL18RAP indirectly activates JUN and NFKB1/RELA.
* JUN induces expression of IFNG.
* NFKB1/RELA induces expression of IFNG.
* IL18 activates IL18R1/IL18RAP.
* NFKB1/RELA induces expression of IL12A/IL12B.
* IL12A/IL12B activates IL12RB2 and IL12RB1.
* IL12RB1 activates STAT4.
* IL12RB1 indirectly induces expression of IL18R1/IL18RAP.
* TGFB1/TGFB2/TGFB3 indirectly activates SMAD2/SMAD3.
* IL6 indirectly activates STAT3.
* STAT3 induces expression of IL21.
* IL21 activates IL21R.
* IL21R activates STAT3.
* STAT3 indirectly activates IL23R.
* IL23R activates STAT3.
* STAT3 induces expression of RORC and RORA.
* RORA induces expression of IL17A/IL17F and IL22.
* RORC induces expression of IL17A/IL17F and IL22.
* FOXP3 inhibits RORC.
* IL23A activates IL23R and IL12RB1.
* IL12RB1 activates STAT3.
* IL4 activates IL4R and IL2RG.
* IL2RG activates STAT6.
* STAT6 induces expression of GATA3 and IL10.
* GATA3 indirectly induces expression of IL4.
* GATA3 induces expression of IL5 and IL13.
* GATA3 indirectly inhibits IFNG.
* IL4R activates STAT6.
* NFATC1 induces expression of IL4.
* TGFB1/TGFB2/TGFB3 indirectly activates FOXP3.

[Genes]
* NFKB1 (105067913): nuclear factor NF-kappa-B p105 subunit isoform X1 [K02580]
* TNF (105074074): tumor necrosis factor [K03156]
* IL1A (105072138): interleukin-1 alpha [K04383]
* NFATC1 (105069046): nuclear factor of activated T-cells, cytoplasmic 1 [K04446]
* JUN (105071674): transcription factor AP-1 [K04448]
* SMAD2 (105074009): mothers against decapentaplegic homolog 2 [K04500]
* IL1B (105072137): interleukin-1 beta [K04519]
* IFNG (105081344): interferon gamma [K04687]
* STAT3 (105080116): signal transducer and activator of transcription 3 [K04692]
* RELA (105070689): transcription factor p65 [K04735]
* IL12RB1 (105082567): interleukin-12 receptor subunit beta-1 [K05063]
* IL12RB2 (105075555): interleukin-12 receptor subunit beta-2 isoform X1 [K05064]
* IL23R (105075556): interleukin-23 receptor [K05065]
* IL2RG (105083690): cytokine receptor common subunit gamma [K05070]
* IL4R (105073657): interleukin-4 receptor subunit alpha isoform X1 [K05071]
* IL21R (105073656): interleukin-21 receptor [K05075]
* IFNGR1 (105077267): interferon gamma receptor 1 isoform X1 [K05132]
* IFNGR2 (105070232): interferon gamma receptor 2 [K05133]
* IL18R1 (105072221): interleukin-18 receptor 1 [K05173]
* IL18RAP (105072222): interleukin-18 receptor accessory protein [K05174]
* IL6 (105079801): interleukin-6 [K05405]
* IL12A (105066646): interleukin-12 subunit alpha [K05406]
* IL12B (105065241): interleukin-12 subunit beta [K05425]
* IL23A (105075885): interleukin-23 subunit alpha [K05426]
* IL5 (105082103): interleukin-5 [K05428]
* IL2 (105067115): interleukin-2 [K05429]
* IL4 (105082107): interleukin-4 [K05430]
* IL21 (105067114): interleukin 21 [K05434]
* IL13 (105082106): interleukin-13 [K05435]
* IL10 (105075425): interleukin-10 [K05443]
* IL22 (105081397): interleukin 22 [K05445]
* IL18 (105080059): interleukin 18 [K05482]
* IL17A (105083925): interleukin 17A [K05489]
* IL17F (105083928): interleukin 17F [K05494]
* 105064235: MHC class II antigen [K06752]
* 105064238: MHC class II antigen [K06752]
* 105064239: MHC class II antigen [K06752]
* 105064245: MHC class II antigen [K06752]
* 105064246: MHC class II antigen [K06752]
* 105064247: MHC class II antigen [K06752]
* 105064248: MHC class II antigen [K06752]
* 105064249: MHC class II antigen [K06752]
* 105064250: MHC class II antigen [K06752]
* 105064272: MHC class II antigen [K06752]
* 105064273: MHC class II antigen [K06752]
* 105064275: MHC class II antigen [K06752]
* 105064276: MHC class II antigen [K06752]
* 105071695: MHC class II antigen [K06752]
* RORA (105080511): nuclear receptor ROR-alpha [K08532]
* RORC (105071703): nuclear receptor ROR-gamma isoform X1 [K08534]
* TLR2 (105079727): toll-like receptor 2 isoform X1 [K10159]
* TLR4 (105070721): LOW QUALITY PROTEIN: toll-like receptor 4 [K10160]
* FOXP3 (105079416): forkhead box protein P3 isoform X1 [K10163]
* NOD2 (105074268): nucleotide-binding oligomerization domain-containing protein 2 [K10165]
* TBX21 (105073341): T-box transcription factor TBX21 [K10166]
* TLR5 (105083953): toll-like receptor 5 [K10168]
* STAT1 (105063982): signal transducer and activator of transcription 1-alpha/beta isoform X1 [K11220]
* STAT4 (105063980): signal transducer and activator of transcription 4 [K11222]
* STAT6 (105062116): LOW QUALITY PROTEIN: signal transducer and activator of transcription 6 [K11225]
* TGFB1 (105062879): transforming growth factor beta-1 [K13375]
* TGFB2 (105083972): transforming growth factor beta-2 isoform X1 [K13376]
* TGFB3 (105075375): LOW QUALITY PROTEIN: transforming growth factor beta-3 [K13377]
* GATA3 (105074228): trans-acting T-cell-specific transcription factor GATA-3 [K17895]
* SMAD3 (105069467): mothers against decapentaplegic homolog 3 [K23605]

Name of this pathway: Inflammatory bowel disease - Camelus bactrianus (Bactrian camel)
KEGG pathway cbai05321
Class: Human Diseases > Immune disease
